Nitrate reduction (assimilation) in Actinoplanes campanulatus

Class: Nitrogen metabolism. Proteins placed by automatic annotation (unreviewed entries).

Member: assimilatory sulfite reductase (ferredoxin) (EC 1.8.7.1). Genes: FHR83_004426 (A0A7W5AI74)
  hydrogen sulfide + 6 oxidized [2Fe-2S]-[ferredoxin] + 3 H2O = sulfite + 6 reduced [2Fe-2S]-[ferredoxin] + 7 H(+) [RHEA:23132]
